Fatty acid biosynthesis in Dyadobacter soli

Class: Lipid metabolism. Proteins placed by automatic annotation (unreviewed entries).

Member: beta-ketoacyl-[acyl-carrier-protein] synthase III (EC 2.3.1.180). Genes: fabH (SAMN04487996_11327, A0A1G7PIW8), fabH (SAMN04487996_118143, A0A1G7U368), fabH (SAMN04487996_12786, A0A1G7Z7G3)
  malonyl-[ACP] + acetyl-CoA + H(+) = 3-oxobutanoyl-[ACP] + CO2 + CoA [RHEA:12080]
Member: 3-oxoacyl-[acyl-carrier-protein] reductase (EC 1.1.1.100). Genes: SAMN04487996_103110 (A0A1G6ZFH6)
  a (3R)-hydroxyacyl-[ACP] + NADP(+) = a 3-oxoacyl-[ACP] + NADPH + H(+) [RHEA:17397]
Member: beta-ketoacyl-[acyl-carrier-protein] synthase I (EC 2.3.1.41); beta-ketoacyl-[acyl-carrier-protein] synthase II (EC 2.3.1.179). Genes: SAMN04487996_104123 (A0A1G7B8M6), SAMN04487996_114115 (A0A1G7QPU2)
  a fatty acyl-[ACP] + malonyl-[ACP] + H(+) = a 3-oxoacyl-[ACP] + holo-[ACP] + CO2 [RHEA:22836]
  (9Z)-hexadecenoyl-[ACP] + malonyl-[ACP] + H(+) = 3-oxo-(11Z)-octadecenoyl-[ACP] + holo-[ACP] + CO2 [RHEA:55040]
Other members. Genes: acpP (SAMN04487996_114116, A0A1G7QPT3), SAMN04487996_118141 (A0A1G7U2X0)
